Arginine biosynthesis - Aristophania vespae
KEGG pathway bomb00220
Organism: Aristophania vespae (Prokaryotes > Bacteria > Alphaproteobacteria > Aristophania)
The steps and any description are KEGG's general ones. This genome's genes are matched to them by orthology.
Class: Metabolism > Amino acid metabolism

Arginine biosynthesis, glutamate => acetylcitrulline => arginine (module M00845, partly present)
1) L-Glutamate => N-Acetyl-L-glutamate. Reaction R00259. No gene is listed for this step.
2) N-Acetyl-L-glutamate => N-Acetyl-L-glutamate 5-phosphate. Reaction R02649. No gene is listed for this step.
3) N-Acetyl-L-glutamate 5-phosphate => N-Acetyl-L-glutamate 5-semialdehyde. N-Acetyl-L-glutamate 5-semialdehyde + Orthophosphate + NADP+ <=> N-Acetyl-L-glutamate 5-phosphate + NADPH + H+ (R03443, EC 1.2.1.38). Catalysed by N-acetyl-gamma-glutamyl-phosphate reductase: argC (GT348_00465).
4) N-Acetyl-L-glutamate 5-semialdehyde => N-Acetylornithine. N-Acetylornithine + 2-Oxoglutarate <=> N-Acetyl-L-glutamate 5-semialdehyde + L-Glutamate (R02283, EC 2.6.1.11). Catalysed by acetylornithine/N-succinyldiaminopimelate aminotransferase: GT348_00280.
5) N-Acetylornithine + Carbamoyl phosphate => N-Acetyl-L-citrulline. Reaction R07245. No gene is listed for this step.
6) N-Acetyl-L-citrulline => L-Citrulline. Reaction R09107. No gene is listed for this step.
7) L-Citrulline + L-Aspartate => N-(L-Arginino)succinate. ATP + L-Citrulline + L-Aspartate <=> AMP + Diphosphate + N-(L-Arginino)succinate (R01954, EC 6.3.4.5). Catalysed by argininosuccinate synthase: GT348_05695.
8) N-(L-Arginino)succinate => L-Arginine + Fumarate. N-(L-Arginino)succinate <=> Fumarate + L-Arginine (R01086, EC 4.3.2.1). Catalysed by argininosuccinate lyase: argH (GT348_04705).

Ornithine-ammonia cycle (module M00978, partly present)
1) Ammonia => L-Glutamine. ATP + L-Glutamate + Ammonia <=> ADP + Orthophosphate + L-Glutamine (R00253, EC 6.3.1.2). Catalysed by glutamine synthetase: glnA (GT348_08620).
2) L-Glutamine => Carbamoyl phosphate. 2 ATP + L-Glutamine + HCO3- + H2O <=> 2 ADP + Orthophosphate + L-Glutamate + Carbamoyl phosphate (R00575, EC 6.3.5.5). Catalysed by carbamoyl-phosphate synthase large subunit: carB (GT348_06010); carbamoyl-phosphate synthase small subunit: carA (GT348_06005).
3) Carbamoyl phosphate => L-Citrulline. Reaction R01398. No gene is listed for this step.
4) L-Citrulline => N-(L-Arginino)succinate. Reaction R01954 (GT348_05695), as in step 7 of module M00845.
5) N-(L-Arginino)succinate => L-Arginine. Reaction R01086 (argH), as in step 8 of module M00845.
6) L-Arginine => CO2 + Ammonia. Reaction R13308. No gene is listed for this step.

Further reactions
L-Glutamine => Ammonia. L-Glutamine + H2O <=> L-Glutamate + Ammonia (R00256, EC 3.5.1.2, 6.3.5.5). Catalysed by carbamoyl-phosphate synthase large subunit: carB; carbamoyl-phosphate synthase small subunit: carA; phosphoribosylformylglycinamidine synthase subunit PurQ / glutaminase: purQ (GT348_03690).
2-Oxoglutarate => L-Glutamate. L-Alanine + 2-Oxoglutarate <=> Pyruvate + L-Glutamate (R00258, EC 2.6.1.2). Catalysed by alanine-synthesizing transaminase: GT348_03395.
2-Oxoglutarate => L-Glutamate. L-Aspartate + 2-Oxoglutarate <=> Oxaloacetate + L-Glutamate (R00355, EC 2.6.1.1). Catalysed by aspartate aminotransferase: GT348_05465.
